Glycolysis / Gluconeogenesis - Monoglobus pectinilyticus
KEGG pathway mpec00010
Organism: Monoglobus pectinilyticus (Prokaryotes > Bacteria > Clostridia > Monoglobus)
Derived from the reference map by orthology, which does not show that the pathway is active here.
Only part of this genome's gene assignments is listed here.
Class: Metabolism > Carbohydrate metabolism

[Glycolysis (Embden-Meyerhof pathway), glucose => pyruvate (module M00001, complete in this genome)]
Step 1: alpha-D-Glucose => alpha-D-Glucose 6-phosphate. ATP + alpha-D-Glucose <=> ADP + alpha-D-Glucose 6-phosphate (R01786, EC 2.7.1.2). Catalysed by glucokinase: B9O19_01296.
Step 2: alpha-D-Glucose 6-phosphate <=> D-Fructose 6-phosphate (R13199, EC 5.3.1.9). Catalysed by glucose-6-phosphate isomerase: B9O19_00362.
Step 3: D-Fructose 6-phosphate => D-Fructose 1,6-bisphosphate. ATP + D-Fructose 6-phosphate <=> ADP + D-Fructose 1,6-bisphosphate (R00756, EC 2.7.1.11). Catalysed by ATP-dependent phosphofructokinase / diphosphate-dependent phosphofructokinase: B9O19_01010, B9O19_01424, B9O19_01718.
Step 4: D-Fructose 1,6-bisphosphate <=> Glycerone phosphate + D-Glyceraldehyde 3-phosphate (R01068, EC 4.1.2.13). Catalysed by fructose-bisphosphate aldolase, class II: B9O19_01898.
Step 5: Glycerone phosphate <=> D-Glyceraldehyde 3-phosphate. D-Glyceraldehyde 3-phosphate <=> Glycerone phosphate (R01015, EC 5.3.1.1). Catalysed by triosephosphate isomerase (TIM): B9O19_01941.
Step 6: D-Glyceraldehyde 3-phosphate <=> 3-Phospho-D-glyceroyl phosphate. D-Glyceraldehyde 3-phosphate + Orthophosphate + NAD+ <=> 3-Phospho-D-glyceroyl phosphate + NADH + H+ (R01061, EC 1.2.1.12). Catalysed by glyceraldehyde 3-phosphate dehydrogenase (phosphorylating): B9O19_00919.
Step 7: 3-Phospho-D-glyceroyl phosphate <=> 3-Phospho-D-glycerate. ATP + 3-Phospho-D-glycerate <=> ADP + 3-Phospho-D-glyceroyl phosphate (R01512, EC 2.7.2.3). Catalysed by phosphoglycerate kinase: pgk (B9O19_01942).
Step 8: 3-Phospho-D-glycerate <=> 2-Phospho-D-glycerate. 2-Phospho-D-glycerate <=> 3-Phospho-D-glycerate (R01518, EC 5.4.2.12). Catalysed by 2,3-bisphosphoglycerate-independent phosphoglycerate mutase: B9O19_01940; 2,3-bisphosphoglycerate-independent phosphoglycerate mutase: B9O19_00677.
Step 9: 2-Phospho-D-glycerate <=> Phosphoenolpyruvate. 2-Phospho-D-glycerate <=> Phosphoenolpyruvate + H2O (R00658, EC 4.2.1.11). Catalysed by enolase 1/2/3: B9O19_00613, B9O19_01314.
Step 10: Phosphoenolpyruvate => Pyruvate. ATP + Pyruvate <=> ADP + Phosphoenolpyruvate (R00200, EC 2.7.1.40). Catalysed by pyruvate kinase: B9O19_00226.

[Gluconeogenesis, oxaloacetate => fructose-6P (module M00003, complete in this genome)]
Step 1: Oxaloacetate => Phosphoenolpyruvate. GTP + Oxaloacetate <=> GDP + Phosphoenolpyruvate + CO2 (R00431, EC 4.1.1.32). Catalysed by phosphoenolpyruvate carboxykinase (GTP): B9O19_01097. Alternatively: ITP + Oxaloacetate <=> IDP + Phosphoenolpyruvate + CO2 (R00726, EC 4.1.1.32). Catalysed by phosphoenolpyruvate carboxykinase (GTP): B9O19_01097.
Step 2: Phosphoenolpyruvate <=> 2-Phospho-D-glycerate. Reaction R00658 (B9O19_00613, B9O19_01314), as in step 9 of module M00001.
Step 3: 2-Phospho-D-glycerate <=> 3-Phospho-D-glycerate. Reaction R01518 (B9O19_01940, B9O19_00677), as in step 8 of module M00001.
Step 4: 3-Phospho-D-glycerate <=> 3-Phospho-D-glyceroyl phosphate. Reaction R01512 (pgk), as in step 7 of module M00001.
Step 5: 3-Phospho-D-glyceroyl phosphate <=> D-Glyceraldehyde 3-phosphate. Reaction R01061 (B9O19_00919), as in step 6 of module M00001.
Step 6: D-Glyceraldehyde 3-phosphate <=> Glycerone phosphate. Reaction R01015 (B9O19_01941), as in step 5 of module M00001.
Step 7: Glycerone phosphate + D-Glyceraldehyde 3-phosphate <=> D-Fructose 1,6-bisphosphate. Reaction R01068 (B9O19_01898), as in step 4 of module M00001.
Step 8: D-Fructose 1,6-bisphosphate => D-Fructose 6-phosphate. D-Fructose 1,6-bisphosphate + H2O <=> D-Fructose 6-phosphate + Orthophosphate (R00762, EC 3.1.3.11). Catalysed by fructose-1,6-bisphosphatase III: B9O19_00314.

[Further reactions]
- Pyruvate <=> Acetyl-CoA. 2 Reduced ferredoxin + Acetyl-CoA + CO2 + 2 H+ <=> 2 Oxidized ferredoxin + Pyruvate + CoA (R01196, EC 1.2.7.1, 1.2.7.11). Catalysed by pyruvate ferredoxin oxidoreductase alpha subunit: B9O19_00196; pyruvate ferredoxin oxidoreductase gamma subunit: B9O19_00197; 2-oxoglutarate/2-oxoacid ferredoxin oxidoreductase subunit alpha: B9O19_00211; 2-oxoglutarate/2-oxoacid ferredoxin oxidoreductase subunit beta: B9O19_00210; pyruvate-ferredoxin/flavodoxin oxidoreductase: B9O19_01330.
- beta-D-Glucose => beta-D-Glucose 6-phosphate. ATP + beta-D-Glucose <=> ADP + beta-D-Glucose 6-phosphate (R01600, EC 2.7.1.2). Catalysed by glucokinase: B9O19_01296.
- alpha-D-Glucose 6-phosphate <=> beta-D-Glucose 6-phosphate (R02739, EC 5.3.1.9). Catalysed by glucose-6-phosphate isomerase: B9O19_00362.
- alpha-D-Glucose 6-phosphate <=> beta-D-Fructose 6-phosphate (R02740, EC 5.3.1.9). Catalysed by glucose-6-phosphate isomerase: B9O19_00362.
- D-Fructose 6-phosphate <=> D-Fructose 1,6-bisphosphate. Diphosphate + D-Fructose 6-phosphate <=> Orthophosphate + D-Fructose 1,6-bisphosphate (R00764, EC 2.7.1.90). Catalysed by ATP-dependent phosphofructokinase / diphosphate-dependent phosphofructokinase: B9O19_01010, B9O19_01424, B9O19_01718.
- Pyruvate <=> Phosphoenolpyruvate. ATP + Pyruvate + Orthophosphate <=> AMP + Phosphoenolpyruvate + Diphosphate (R00206, EC 2.7.9.1). Catalysed by pyruvate, orthophosphate dikinase: B9O19_01265.
- Acetate => Acetyl-CoA. ATP + Acetate + CoA <=> AMP + Diphosphate + Acetyl-CoA (R00235, EC 6.2.1.1). Catalysed by acetyl-CoA synthetase: B9O19_00256.
- (S)-Lactate <=> Pyruvate. (S)-Lactate + NAD+ <=> Pyruvate + NADH + H+ (R00703, EC 1.1.1.27). Catalysed by L-lactate dehydrogenase: B9O19_00958.
- Ethanol <=> Acetaldehyde. Ethanol + NAD+ <=> Acetaldehyde + NADH + H+ (R00754, EC 1.1.1.1). Catalysed by acetaldehyde dehydrogenase / alcohol dehydrogenase: B9O19_02145.
- D-Glucose 1-phosphate <=> alpha-D-Glucose 6-phosphate (R00959, EC 5.4.2.2). Catalysed by phosphoglucomutase: B9O19_01556.

[Modules complete in this genome]
- Glycolysis, core module involving three-carbon compounds (M00002)
- Gluconeogenesis, oxaloacetate => fructose-6P (M00003)
- Glycolysis (Embden-Meyerhof pathway), glucose => pyruvate (M00001)
- Pyruvate oxidation, pyruvate => acetyl-CoA (M00307)
